Ubiquinone and other terpenoid-quinone biosynthesis in Microbulbifer aggregans
Subsystem of 1769779.3 (emmamglass/ProbioticsAndWomensHealth), a genome-scale metabolic model of Microbulbifer aggregans. It holds 25 reactions and 33 genes.
The model file names no subsystems; reactions are grouped by the subsystem or pathway that their identifiers have in BiGG, VMH, KEGG or MetaCyc, so a group may be only a fragment of its pathway.
Gene identifiers with a prefix, such as micc:AUP74_00187, appear to be sequence matches in KEGG and can belong to other species.

reaction | equation | compartment | EC | gene rule | PMID
rxn00965_c: 4-Hydroxybenzoyl-CoA hydrolase | 4-Hydroxybenzoyl-CoA + H2O => 4-Hydroxybenzoate + CoA + H+ | cytosol | 3.1.2.23 | micc:AUP74_00187 or mara:D0851_03430 | -
rxn03893_c: All-Trans-Octaprenyl-Diphosphate:4-Hydroxybenzoate 3-Octaprenyltransferase | 4-Hydroxybenzoate + Farnesylfarnesylgeraniol => 3-Octaprenyl-4-hydroxybenzoate + PPi + H+ | cytosol | 2.5.1.-, 2.5.1.39 | micc:AUP74_00840 | -
rxn11643_c: Polyisopentenylpyrolinate:4-hydroxybenzoate nonaprenyltransferase | Polyprenyl diphosphate + 4-Hydroxybenzoate <=> PPi + H+ + 4-Hydroxy-3-polyprenylbenzoate | cytosol | 2.5.1.-, 2.5.1.39 | micc:AUP74_00840 | -
rxn33766_c: 4-hydroxy-3-polyprenylbenzoate carboxy-lyase | CO2 + 2-Polyprenylphenol <=> 4-Hydroxy-3-polyprenylbenzoate + H+ | cytosol | 4.1.1.- | micc:AUP74_01690 or micc:AUP74_01126 | -
rxn32357_c: R05614 | 2-Octaprenyl-3-methyl-5-hydroxy-6-methoxy-1,4-benzoquinone + S-Adenosyl-L-methionine <=> Ubiquinone-8 + S-Adenosyl-homocysteine + 3 H+ | cytosol | 2.1.1.64 | lmb:C9I47_1945 or xfs:D934_11530 or smt:Smal_2740 or micc:AUP74_02988 | -
rxn03395_c: S-Adenosyl-L-Methionine:3-(All-Trans-Octaprenyl)Benzene-1,2-Diol 2-O-Methyltransferase | 2-Octaprenyl-6-hydroxyphenol + S-Adenosyl-L-methionine <=> 2-Octaprenyl-6-methoxyphenol + S-Adenosyl-homocysteine + H+ | cytosol | 2.1.1.222 | lmb:C9I47_1945 or xfs:D934_11530 or smt:Smal_2740 or micc:AUP74_02988 | -
rxn33220_c: S-Adenosyl-L-Methionine:3-Polyprenylcatechol 1-O-Methyltransferase; | 3-Polyprenylcatechol + S-Adenosyl-L-methionine <=> 2-Polyprenyl-6-methoxyphenol + S-Adenosyl-homocysteine + H+ | cytosol | 2.1.1.-, 2.1.1.222 | lmb:C9I47_1945 or xfs:D934_11530 or smt:Smal_2740 or micc:AUP74_02988 | -
rxn15785_c: R08781 | 2-Polyprenyl-3-methyl-5-hydroxy-6-methoxy-1,4-benzoquinone + S-Adenosyl-L-methionine <=> Q + S-Adenosyl-homocysteine | cytosol | 2.1.1.114, 2.1.1.64 | lmb:C9I47_1945 or xfs:D934_11530 or smt:Smal_2740 or micc:AUP74_02988 | -
rxn15783_c: R08774 | 2-Polyprenyl-6-methoxy-1,4-benzoquinone + S-Adenosyl-L-methionine <=> 2-Polyprenyl-3-methyl-6-methoxy-1,4-benzoquinone + S-Adenosyl-homocysteine + H+ | cytosol | 2.1.1.201 | scx:AS200_01630 or halj:G9465_09405 or hezz:EO776_03100 or micc:AUP74_00762 or mac:MA_1319 or sde:Sde_0177 or plm:Plim_1181 | -
rxn06831_c: S-Adenosyl-L-Methione:Demethylmenaquinone Methyltransferase | 2dmmq7 + S-Adenosyl-L-methionine <=> S-Adenosyl-homocysteine + H+ + mql7 | cytosol | 2.1.1.163 | scx:AS200_01630 or halj:G9465_09405 or hezz:EO776_03100 or micc:AUP74_00762 or mac:MA_1319 or sde:Sde_0177 or plm:Plim_1181 | -
rxn16584_c: S-adenosyl-L-methione:demethylmenaquinol methyltransferase | Demethylmenaquinol + S-Adenosyl-L-methionine <=> S-Adenosyl-homocysteine + H+ + Menaquinol | cytosol | 2.1.1.163 | scx:AS200_01630 or halj:G9465_09405 or hezz:EO776_03100 or micc:AUP74_00762 or mac:MA_1319 or sde:Sde_0177 or plm:Plim_1181 | -
rxn11156_c: Nadh:Menaquinone Oxidoreductase | mql7 + NADH + H+ <=> Menaquinol + NAD | cytosol | 1.6.5.2 | dat:HRM2_16600 or micc:AUP74_03220 or ngv:CDO52_25995 or dgi:Desgi_2643 | -
rxn15784_c: R08775 | NADPH + O2 + 2-Polyprenyl-3-methyl-6-methoxy-1,4-benzoquinone <=> 2-Polyprenyl-3-methyl-5-hydroxy-6-methoxy-1,4-benzoquinone + H2O + NADP | cytosol | 1.14.13.- | micc:AUP74_01309 or hyr:BSY239_324 | -
rxn15782_c: R08773 | O2 + 2-Polyprenyl-6-methoxyphenol <=> 2-Polyprenyl-6-methoxy-1,4-benzoquinone + H2O | cytosol | 1.14.13.- | micc:AUP74_00491 | -
rxn03397_c | 2-Octaprenyl-6-methoxy-1,4-benzoquinone + S-Adenosyl-L-methionine => 2-Octaprenyl-3-methyl-6-methoxy-1,4-benzoquinone + S-Adenosyl-homocysteine + H+ | cytosol | 2.1.1.201 | scx:AS200_01630 or halj:G9465_09405 or hezz:EO776_03100 or micc:AUP74_00762 or mac:MA_1319 or sde:Sde_0177 or plm:Plim_1181 | -
rxn04674_c: rxn04674 | Demethylphylloquinone + S-Adenosyl-L-methionine => Vitamin K1 + S-Adenosyl-homocysteine + H+ | cytosol | 2.1.1.163 | scx:AS200_01630 or halj:G9465_09405 or hezz:EO776_03100 or micc:AUP74_00762 or mac:MA_1319 or sde:Sde_0177 or plm:Plim_1181 | -
rxn23800_c: RXN-2562 | delta-Tocopherol + S-Adenosyl-L-methionine => beta-Tocopherol + S-Adenosyl-homocysteine + H+ | cytosol | 2.1.1.95 | moc:BB934_00915 or rev:HUE57_04210 | -
rxn27334_c: S-adenosyl-L-methionine:gamma-tocopherol 5-O-methyltransferase | gamma-Tocopherol + S-Adenosyl-L-methionine => Vitamin E + S-Adenosyl-homocysteine + H+ | cytosol | 2.1.1.95 | moc:BB934_00915 or rev:HUE57_04210 | -
rxn00966_c: chorismate pyruvate-lyase (4-hydroxybenzoate-forming) | Chorismate => Pyruvate + 4-Hydroxybenzoate | cytosol | 4.1.3.40 | micc:AUP74_00839 | -
rxn37937_c: Tyrosine Transaminase | L-Tyrosine + 2-Oxoglutarate <=> L-Glutamate + p-hydroxyphenylpyruvate | cytosol | 2.6.1.1, 2.6.1.5, 2.6.1.57 | micc:AUP74_00292 or micc:AUP74_02784 or nax:HC341_03490 | -
rxn37995_c: 4-Hydroxyphenylpyruvate-Dioxygenase-Rxn.E | O2 + p-hydroxyphenylpyruvate => Homogentisate + CO2 | cytosol | 1.13.11.27 | micc:AUP74_01031 | -
rxn03394_c: rxn03394 | 2-Octaprenylphenol + NADPH + O2 + H+ => 2-Octaprenyl-6-hydroxyphenol + H2O + NADP | cytosol | 1.14.13.- | micc:AUP74_00490 | -
rxn32466_c: 2-polyprenylphenol,NADPH:oxygen oxidoreductase (6-hydroxylating) | 2-Polyprenylphenol + NADPH + O2 + H+ <=> H2O + NADP + 3-Polyprenylcatechol | cytosol | - | micc:AUP74_00490 | -
rxn25492_c: 5-Enolpyruvoyl-6-Hydroxy-2-Succinylcyclohex-3-Ene-1-Carboxylate Pyruvate-Lyase [(1R,6R)-6-Hydroxy-2-Succinylcyclohexa-2,4-Diene-1-Carboxylate-Forming] | 2-Succinyl-5-enolpyruvyl-6-hydroxy-3-cyclohexene-1-carboxylate => SHCHC + Pyruvate | cytosol | 4.2.99.20 | cola:DBO93_15245 | -
rxn25494_c: 1,4-dihydroxy-2-naphthoyl-CoA hydrolase | 1,4-Dihydroxy-2-naphthoyl-CoA + H2O => 1-4-Dihydroxy-2-naphthoate + CoA + H+ | cytosol | 3.1.2.28 | micc:AUP74_00389 | -

Genes: micc:AUP74_00187, mara:D0851_03430, dat:HRM2_16600, micc:AUP74_03220, ngv:CDO52_25995, dgi:Desgi_2643, lmb:C9I47_1945, xfs:D934_11530, smt:Smal_2740, micc:AUP74_02988, scx:AS200_01630, halj:G9465_09405, hezz:EO776_03100, micc:AUP74_00762, mac:MA_1319, sde:Sde_0177, plm:Plim_1181, moc:BB934_00915, rev:HUE57_04210, micc:AUP74_01309, hyr:BSY239_324, micc:AUP74_00839, micc:AUP74_00292, micc:AUP74_02784, nax:HC341_03490, micc:AUP74_00490, micc:AUP74_01031, cola:DBO93_15245, micc:AUP74_01690, micc:AUP74_01126, micc:AUP74_00491, micc:AUP74_00840, micc:AUP74_00389